L-phenylalanine biosynthesis in Cadophora malorum

Class: Amino-acid biosynthesis. Proteins placed by automatic annotation (unreviewed entries).

Sub-pathway: phenylpyruvate from prephenate
Step 1 of 1: prephenate dehydratase (EC 4.2.1.51). Genes: IFR04_009010 (A0A8H7TFI2)
  prephenate + H(+) = 3-phenylpyruvate + CO2 + H2O [RHEA:21648]
